A KEGG organism pathway
Organism: Pseudalgibacter alginicilyticus (Prokaryotes > Bacteria > Bacteroidota > Pseudalgibacter)
Genes are placed on KEGG's reference pathway by orthology. The organism may not use every step.

Reactions:
  Acetyl-CoA <=> Acetoacetyl-CoA. 2 Acetyl-CoA <=> CoA + Acetoacetyl-CoA (R00238, EC 2.3.1.9). Catalysed by acetyl-CoA C-acetyltransferase: APS56_03250.
  (S)-3-Hydroxy-3-methylglutaryl-CoA => Acetoacetate + Acetyl-CoA. (S)-3-Hydroxy-3-methylglutaryl-CoA <=> Acetyl-CoA + Acetoacetate (R01360, EC 4.1.3.4). Catalysed by hydroxymethylglutaryl-CoA lyase: APS56_04530.
  Acetoacetate <=> Acetoacetyl-CoA. Succinyl-CoA + Acetoacetate <=> Succinate + Acetoacetyl-CoA (R00410, EC 2.8.3.5). Catalysed by 3-oxoacid CoA-transferase subunit A: APS56_10535; 3-oxoacid CoA-transferase subunit B: APS56_10530.
  Succinate <=> Fumarate. Quinone + Succinate <=> Hydroquinone + Fumarate (R02164, EC 1.3.5.1). Catalysed by succinate dehydrogenase flavoprotein subunit: sdhA (APS56_11740); succinate dehydrogenase iron-sulfur subunit: APS56_11735; succinate dehydrogenase cytochrome b subunit: APS56_11745.
  Pyruvate => Acetyl-CoA. Acetyl-CoA + Formate <=> CoA + Pyruvate (R00212, EC 2.3.1.54). Catalysed by formate C-acetyltransferase: APS56_07775.
  Pyruvate => (S)-2-Acetolactate. (S)-2-Acetolactate + CO2 <=> 2 Pyruvate (R00226, EC 2.2.1.6). Catalysed by acetolactate synthase I/II/III large subunit: APS56_08765; acetolactate synthase I/III small subunit: APS56_08760.
  Pyruvate => Acetyl-CoA. 2 Reduced ferredoxin + Acetyl-CoA + CO2 + 2 H+ <=> 2 Oxidized ferredoxin + Pyruvate + CoA (R01196, EC 1.2.7.1). Catalysed by pyruvate-ferredoxin/flavodoxin oxidoreductase: APS56_12455.
  Crotonoyl-CoA <=> (S)-3-Hydroxybutanoyl-CoA. (S)-3-Hydroxybutanoyl-CoA <=> Crotonoyl-CoA + H2O (R03026, EC 4.2.1.150). Catalysed by short-chain-enoyl-CoA hydratase: APS56_10425.
  (S)-3-Hydroxybutanoyl-CoA <=> Acetoacetyl-CoA. (S)-3-Hydroxybutanoyl-CoA + NAD+ <=> Acetoacetyl-CoA + NADH + H+ (R01975, EC 1.1.1.35). Catalysed by 3-hydroxyacyl-CoA dehydrogenase: APS56_07795.
  (S)-3-Hydroxybutanoyl-CoA <=> Acetoacetyl-CoA. (S)-3-Hydroxybutanoyl-CoA + NADP+ <=> Acetoacetyl-CoA + NADPH + H+ (R01976, EC 1.1.1.157). Catalysed by 3-hydroxybutyryl-CoA dehydrogenase: APS56_00790.
  Glutaconyl-1-CoA => Crotonoyl-CoA. Glutaconyl-1-CoA <=> Crotonoyl-CoA + CO2 (R03028, EC 1.3.8.6, 7.2.4.5). Catalysed by carboxybiotin decarboxylase: APS56_08045; glutaconyl-CoA/methylmalonyl-CoA decarboxylase subunit gamma: APS56_08050; glutaconyl-CoA/methylmalonyl-CoA decarboxylase subunit delta: APS56_08055.

This pathway is Butanoate metabolism - Pseudalgibacter alginicilyticus.
KEGG pathway ahz00650
Class: Metabolism > Carbohydrate metabolism
